# Selenocompound metabolism - Nothoprocta perdicaria (Chilean tinamou)
KEGG pathway npd00450
Organism: Nothoprocta perdicaria (Chilean tinamou) (Eukaryotes > Animals > Birds > Palaeognathae)
Genes are placed on KEGG's reference pathway by orthology. The organism may not use every step.
Class: Metabolism > Metabolism of other amino acids

Reactions
- L-Selenocysteine => L-Alanine + Hydrogen selenide. L-Selenocysteine + Reduced acceptor <=> Hydrogen selenide + L-Alanine + Acceptor (R03599, EC 4.4.1.16). Catalysed by selenocysteine lyase: SCLY (112953488).
- Hydrogen selenide => Selenophosphoric acid. ATP + Hydrogen selenide + H2O <=> AMP + Selenophosphoric acid + Orthophosphate (R03595, EC 2.7.9.3). Catalysed by selenide, water dikinase: SEPHS1 (112942371).
- O-Phosphoseryl-tRNA(Sec) + Selenophosphoric acid => L-Selenocysteinyl-tRNA(Sec). O-Phosphoseryl-tRNA(Sec) + Selenophosphoric acid + H2O <=> L-Selenocysteinyl-tRNA(Sec) + 2 Orthophosphate (R08224, EC 2.9.1.2). Catalysed by O-phospho-L-seryl-tRNASec:L-selenocysteinyl-tRNA synthase: SEPSECS (112945939).
- Selenate => Adenylyl selenate. ATP + Selenate <=> Diphosphate + Adenylyl selenate (R04929, EC 2.7.7.4). Catalysed by 3'-phosphoadenosine 5'-phosphosulfate synthase: PAPSS2 (112948437), PAPSS1 (112957321).
- Se-Methyl-L-selenocysteine => Methaneselenol. Se-Methyl-L-selenocysteine + H2O <=> Pyruvate + Ammonia + Methaneselenol (R09366, EC 4.4.1.13). Catalysed by kynurenine---oxoglutarate transaminase / cysteine-S-conjugate beta-lyase / glutamine---phenylpyruvate transaminase: KYAT3 (112946144), KYAT1 (112956011).
- Se-Methyl-L-selenocysteine => Methylselenopyruvate. Se-Methyl-L-selenocysteine + 4-Methylthio-2-oxobutanoic acid <=> Methylselenopyruvate + L-Methionine (R09373, EC 2.6.1.-). Catalysed by kynurenine---oxoglutarate transaminase / cysteine-S-conjugate beta-lyase / glutamine---phenylpyruvate transaminase: KYAT3, KYAT1.
- L-Selenocystathionine => Selenohomocysteine. L-Selenocystathionine + H2O <=> Selenohomocysteine + Ammonia + Pyruvate (R04941, EC 4.4.1.13). Catalysed by kynurenine---oxoglutarate transaminase / cysteine-S-conjugate beta-lyase / glutamine---phenylpyruvate transaminase: KYAT3, KYAT1.
- Selenohomocysteine => L-Selenomethionine. Selenohomocysteine + 5-Methyltetrahydropteroyltri-L-glutamate <=> L-Selenomethionine + Tetrahydropteroyltri-L-glutamate (R09365, EC 2.1.1.13). Catalysed by 5-methyltetrahydrofolate--homocysteine methyltransferase: MTR (112945705).
- L-Selenomethionine => Selenomethionyl-tRNA(Met). ATP + L-Selenomethionine + tRNA(Met) <=> AMP + Diphosphate + Selenomethionyl-tRNA(Met) (R04773, EC 6.1.1.10). Catalysed by methionyl-tRNA synthetase: MARS2 (112946996).
- Selenite => Hydrogen selenide. Hydrogen selenide + 3 NADP+ + 3 H2O <=> Selenite + 3 NADPH + 5 H+ (R03596, EC 1.8.1.9). Catalysed by thioredoxin reductase (NADPH): TXNRD2 (112945972), TXNRD1 (112958416), TXNRD3 (112958612).
- L-Seryl-tRNA(Sec) => O-Phosphoseryl-tRNA(Sec). L-Seryl-tRNA(Sec) + ATP <=> O-Phosphoseryl-tRNA(Sec) + ADP (R08223, EC 2.7.1.164). Catalysed by O-phosphoseryl-tRNA(Sec) kinase: PSTK (112947817).
- Methylselenic acid => Methaneselenol. 2 NADPH + 2 H+ + Methylselenic acid <=> 2 NADP+ + 2 H2O + Methaneselenol (R09372, EC 1.8.1.9). Catalysed by thioredoxin reductase (NADPH): TXNRD2, TXNRD1, TXNRD3.
